Csa05g024410 targets
Camelina sativa, PlantRegMap

Method: promoter motif matches that lie in conserved elements or pass the FunTFBS conservation filter

Targets with a functional binding site (FunTFBS) (157):
Csa10g047480, Csa09g052370, Csa08g013800, Csa19g054110, Csa05g014200, Csa15g079670, Csa16g017910, Csa11g011140, Csa02g071720, Csa09g090490, Csa07g019220, Csa03g014580, Csa09g090130, Csa08g050370, Csa10g027140, Csa13g008400, Csa03g026210, Csa02g065090, Csa05g034680, Csa03g061610, Csa10g047440, Csa13g027670, Csa05g013240, Csa12g013870, Csa04g046210,
Csa09g079480, Csa17g002030, Csa19g011450, Csa13g004000, Csa12g034530, Csa15g019210, Csa07g054300, Csa17g013960, Csa13g028150, Csa10g010330, Csa01g011190, Csa16g004290, Csa05g034080, Csa20g038490, Csa15g001890, Csa00799s020, Csa01g019910, Csa18g005460, Csa07g042010, Csa12g033650, Csa11g030490, Csa20g076160, Csa02g020210, Csa17g071370, Csa13g025830,
Csa11g002300, Csa11g008770, Csa04g039740, Csa13g021180, Csa08g039120, Csa16g022830, Csa08g050060, Csa19g011210, Csa11g045200, Csa09g098260, Csa17g051530, Csa01g018610, Csa16g037750, Csa08g007530, Csa03g019570, Csa19g036810, Csa14g010700, Csa20g005370, Csa20g005090, Csa12g037050, Csa20g008620, Csa16g030200, Csa16g034310, Csa11g052130, Csa20g071590,
Csa10g015230, Csa00532s070, Csa05g029610, Csa19g050610, Csa13g008040, Csa08g058110, Csa13g007850, Csa14g069180, Csa05g061880, Csa02g064470, Csa05g090310, Csa14g026710, Csa15g009250, Csa13g025840, Csa10g030110, Csa18g020950, Csa16g053550, Csa11g088480, Csa03g016970, Csa06g034240, Csa01g041430, Csa15g009420, Csa04g038010, Csa07g036590, Csa02g071730,
Csa09g096530, Csa17g012750, Csa19g054280, Csa12g017810, Csa07g061310, Csa11g039920, Csa08g058920, Csa09g073950, Csa10g012580, Csa01g027690, Csa07g038580, Csa04g050550, Csa19g054100, Csa09g052210, Csa15g024950, Csa03g038010, Csa08g013710, Csa05g012090, Csa11g084340, Csa07g036170, Csa20g018280, Csa07g007250, Csa19g040710, Csa16g053530, UND,
Csa05g049750, Csa03g012650, Csa07g054920, Csa13g047460, Csa04g002030, Csa18g029610, Csa06g034230, Csa07g053740, Csa05g041050, Csa06g023890, Csa15g009260, Csa17g053110, Csa04g016260, Csa15g012670, Csa03g061620, Csa04g003160, Csa15g015050, Csa15g067890, Csa16g034020, Csa19g027230, Csa07g036180, Csa16g049930, Csa06g002960, Csa14g032910, Csa13g011830,
Csa05g068830, Csa02g005070, Csa20g037980, Csa13g011820, Csa13g047470, Csa13g008370, Csa11g036970
